# RNA processing > organelle machinery > post-transcriptional gene expression regulation > plastidial mRNA processing factor (DG1)

Organism: Elaeis guineensis
Source: MapMan bin assignment (PLAZA 5.0)

Genes assigned to this bin (1):
- p5.00_sc00047_p0035

Identifier: 16.11.5.11
Parent bin: RNA processing > organelle machinery > post-transcriptional gene expression regulation
